A KEGG organism pathway
Organism: Methylosinus sp. C49 (Prokaryotes > Bacteria > Alphaproteobacteria > Methylosinus)
Genes are placed on KEGG's reference pathway by orthology. The organism may not use every step.

Reactions:
Squalene <=> Diploptene (R07322, EC 5.4.99.17). Catalysed by squalene-hopene/tetraprenyl-beta-curcumene cyclase: shc (MSC49_00950).
Squalene => Diplopterol. Squalene + H2O <=> Diplopterol (R07323, EC 4.2.1.129). Catalysed by squalene-hopene/tetraprenyl-beta-curcumene cyclase: shc.

This pathway is Sesquiterpenoid and triterpenoid biosynthesis - Methylosinus sp. C49.
KEGG pathway mecq00909
Class: Metabolism > Metabolism of terpenoids and polyketides

Sesquiterpenoids (C15 terpenoids) are a group of terpenoids consisting of three isoprene units. They are derive from farnesyl diphosphate (FPP) and can be cyclized to produce various skeletal structures. Sesquiterpenoid biosynthesis begins with the loss of diphosphate from FPP under the action of sesquiterpene synthesis enzymes, generating an allylic cation that is highly susceptible to intramolecular attacks. Cyclization of the farnesyl cation may take place onto either of the remaining double bonds with the result that 6-, 10-, or 11-membered rings may be formed. Many sesquiterpenoids have been isolated from plants, fungi, marine organisms, and Streptomyces species. This map shows a few examples of acyclic and cyclic sesquiterpenoids.
